A KEGG organism pathway
Organism: Thiomonas intermedia (Prokaryotes > Bacteria > Betaproteobacteria > Thiomonas)
Genes are placed on KEGG's reference pathway by orthology. The organism may not use every step.

[Reactions]
- L-Selenocysteine => L-Alanine + Hydrogen selenide. L-Selenocysteine + Reduced acceptor <=> Hydrogen selenide + L-Alanine + Acceptor (R03599, EC 4.4.1.16). Catalysed by cysteine desulfurase / selenocysteine lyase: Tint_2467.
- Hydrogen selenide => Selenophosphoric acid. ATP + Hydrogen selenide + H2O <=> AMP + Selenophosphoric acid + Orthophosphate (R03595, EC 2.7.9.3). Catalysed by selenide, water dikinase: Tint_1054.
- Selenate => Adenylyl selenate. ATP + Selenate <=> Diphosphate + Adenylyl selenate (R04929, EC 2.7.7.4). Catalysed by bifunctional enzyme CysN/CysC: Tint_0316; sulfate adenylyltransferase subunit 2: Tint_0317.
- L-Selenocystathionine => Selenohomocysteine. L-Selenocystathionine + H2O <=> Selenohomocysteine + Ammonia + Pyruvate (R04941, EC 4.4.1.13). Catalysed by cysteine-S-conjugate beta-lyase: Tint_1693.
- Selenohomocysteine => L-Selenomethionine. Selenohomocysteine + 5-Methyltetrahydropteroyltri-L-glutamate <=> L-Selenomethionine + Tetrahydropteroyltri-L-glutamate (R09365, EC 2.1.1.13, 2.1.1.14). Catalysed by 5-methyltetrahydrofolate--homocysteine methyltransferase: Tint_2807, Tint_3145; 5-methyltetrahydropteroyltriglutamate--homocysteine methyltransferase: Tint_2943.
- L-Selenomethionine => Selenomethionyl-tRNA(Met). ATP + L-Selenomethionine + tRNA(Met) <=> AMP + Diphosphate + Selenomethionyl-tRNA(Met) (R04773, EC 6.1.1.10). Catalysed by methionyl-tRNA synthetase: Tint_0988.
- Selenite => Hydrogen selenide. Hydrogen selenide + 3 NADP+ + 3 H2O <=> Selenite + 3 NADPH + 5 H+ (R03596, EC 1.8.1.9). Catalysed by thioredoxin reductase (NADPH): Tint_1040, Tint_2417.
- Methylselenic acid => Methaneselenol. 2 NADPH + 2 H+ + Methylselenic acid <=> 2 NADP+ + 2 H2O + Methaneselenol (R09372, EC 1.8.1.9). Catalysed by thioredoxin reductase (NADPH): Tint_1040, Tint_2417.

Name of this pathway: Selenocompound metabolism - Thiomonas intermedia
KEGG pathway tin00450
Class: Metabolism > Metabolism of other amino acids
